Organism: Equus caballus

Ligands in cell-cell communication lists:
1. CXCL12: listed by ConnectomeDB2025; inferred from the human pair; PMID 10600606
2. DRB: listed by ConnectomeDB2025; inferred from the human pair; PMID 1574119
3. HLA-DRA: listed by ConnectomeDB2025; inferred from the human pair; PMID 11535811
4. IL16: listed by ConnectomeDB2025; inferred from the human pair; PMID 10479680, 1851800
5. PIP: listed by ConnectomeDB2025; inferred from the human pair; PMID 10820003

Receptor: CD4